Organism: Citrus x clementina. Proteins placed by automatic annotation (unreviewed entries).

Member: tRNA (guanine(46)-N(7))-methyltransferase (EC 2.1.1.33). Genes: CICLE_v10009277mg (V4ULW5)
  guanosine(46) in tRNA + S-adenosyl-L-methionine = N(7)-methylguanosine(46) in tRNA + S-adenosyl-L-homocysteine [RHEA:42708]
Other members. Genes: CICLE_v10020269mg (V4VVH5)

Pathway: N(7)-methylguanine-tRNA biosynthesis (trna modification) in Citrus x clementina.
